3,4,6-trichlorocatechol degradation in Laminaria digitata
Subsystem of phaeogem Laminaria digitata MALE, a genome-scale metabolic model of Laminaria digitata. It holds 4 reactions and 19 genes.

1. 3-oxoadipate:NAD+ oxidoreductase
   2-maleylacetate + NAD(P)H + H+ -> NAD(P)+ + 3-oxoadipate  (cytosol)
   Genes: L_digitata_M_contig133139_1_1 and L_digitata_M_contig122429_1_1 and L_digitata_M_contig66299_3_1

2. RXN-9885
   5-chloromaleylacetate + NAD(P)H + H+ -> 5-chloro-3-oxoadipate + NAD(P)+  (cytosol)
   Genes: L_digitata_M_contig133139_1_1 and L_digitata_M_contig122429_1_1 and L_digitata_M_contig66299_3_1

3. 4-carboxymethylenebut-2-en-4-olide lactonohydrolase
   2,5-dichloro-trans-dienelactone + H2O -> 2,5-dichloromaleylacetate + H+  (cytosol)
   Genes: (L_digitata_M_contig15655_1_1) or (L_digitata_M_contig6855_2_1) or (L_digitata_M_contig6078_1_2) or (L_digitata_M_contig89884_1_1) or (L_digitata_M_contig72302_1_1) or (L_digitata_M_contig82026_2_1) or (L_digitata_M_contig59391_2_1) or (L_digitata_M_contig97958_1_1) or (L_digitata_M_contig90457_2_1) or (L_digitata_M_contig148213_1_1) or (L_digitata_M_contig124034_1_1 and L_digitata_M_contig97958_1_1) or (L_digitata_M_contig43686_2_1 and L_digitata_M_contig131120_1_1) or (L_digitata_M_contig93860_2_1) or (L_digitata_M_contig152813_1_1) or (L_digitata_M_contig126455_2_1)

4. RXN-9891
   2,5-dichloromaleylacetate + NAD(P)H + H+ -> 2,5-dichloro-3-oxoadipate + NAD(P)+  (cytosol)
   Genes: L_digitata_M_contig133139_1_1 and L_digitata_M_contig122429_1_1 and L_digitata_M_contig66299_3_1